Butanoate metabolism in Treponema azotonutricium ZAS 9
Subsystem of EMBL GEMs Treponema azotonutricium ZAS 9, a genome-scale metabolic model of Treponema azotonutricium ZAS 9. It holds 4 reactions and 2 genes.
The model file names no subsystems; reactions are grouped by the subsystem or pathway that their identifiers have in BiGG, VMH, KEGG or MetaCyc, so a group may be only a fragment of its pathway.

1. R R  butanediol dehydrogenase (BTDD_RR), EC 1.1.1.4
   Nicotinamide adenine dinucleotide + R R 2 3 Butanediol <-> H+ + Nicotinamide adenine dinucleotide - reduced + R Acetoin  (cytosol)
   Genes: WP_015711936.1

2. Butyrate kinase (BUTKr), EC 2.7.2.7
   ATP + Butyrate (n-C4:0) -> ADP + Butanoyl phosphate  (cytosol)

3. Phosphate butyryltransferase (PBUTT), EC 2.3.1.19
   Butanoyl-CoA + Phosphate <-> Coenzyme A + Butanoyl phosphate  (cytosol)
   Genes: WP_015710223.1

4. HCO3 equilibration reaction (HCO3E), EC 4.2.1.1
   CO2 + H2O <-> H+ + Bicarbonate  (cytosol)
   Genes: none (spontaneous)

Genes: WP_015711936.1, WP_015710223.1